Metabolic network seed_Seed192222_1 of Campylobacter jejuni subsp. jejuni serotype O:2 (strain ATCC 700819 / NCTC 11168): one group of reactions.

- L-Histidinol-phosphate phosphohydrolase (rxn02160): L-histidinol phosphate + H2O => L-histidinol + phosphate [cytoplasm]. Genes: peg.1505
- 2'-Deoxyuridine 5'-monophosphate phosphohydrolase (rxn01521): dUMP + H2O => 2'-deoxyuridine + phosphate [cytoplasm]. Genes: peg.262
- 2-Phosphoglycolate phosphohydrolase (rxn00980): 2-phosphoglycolate + H2O => glycolate + phosphate [cytoplasm]. Genes: peg.1393
- Phospholipase A1 (phosphatidate, n-C12:0) (periplasm) (rxn09123): dodecanoate + 2-dodecanoyl-sn-glycerol 3-phosphate <=> 1,2-didodecanoyl-sn-glycerol 3-phosphate + H2O [cytoplasm]. Genes: peg.1639
- Phospholipase A1 (phosphatidylethanolamine, n-C16:0) (periplasm) (rxn09133): hexadecanoate + H(+) + 2-hexadecanoyl-sn-glycero-3-phosphoethanolamine <=> 1,2-dihexadecanoyl-sn-glycero-3-phosphoethanolamine + H2O [cytoplasm]. Genes: peg.1639
- Phospholipase A2 (phosphatidate, n-C12:0) (periplasm) (rxn09144): 1-dodecanoyl-sn-glycerol 3-phosphate + 2 H(+) + dodecanoate <=> 1,2-didodecanoyl-sn-glycerol 3-phosphate + H2O [cytoplasm]. Genes: peg.1639
- phosphatidylglycerol phosphate phosphatase (periplasm, n-C14:0) (rxn09101): Phosphatidylglycerophosphate (didodecanoyl, n-C12:0) + H2O => Phosphatidylglycerol didodecanoyl + phosphate [cytoplasm]. Genes: peg.1516
- phosphatidylglycerol phosphate phosphatase (periplasm, n-C14:0) (rxn09102): Phosphatidylglycerophosphate (ditetradecanoyl, n-C14:0) + H2O => Phosphatidylglycerol ditetradecanoyl + phosphate [cytoplasm]. Genes: peg.1516
- phosphatidylglycerol phosphate phosphatase (periplasm, n-C14:1) (rxn09103): Phosphatidylglycerophosphate (ditetradec-7-enoyl, n-C14:1) + H2O => Phosphatidylglycerol ditetradec-7-enoyl + phosphate [cytoplasm]. Genes: peg.1516
- phosphatidylglycerol phosphate phosphatase (periplasm, n-C18:1) (rxn09107): Phosphatidylglycerophosphate (dioctadec-11-enoyl, n-C18:1) + H2O => Phosphatidylglycerol dioctadec-11-enoyl + phosphate [cytoplasm]. Genes: peg.1516
- Phospholipase A1 (phosphatidate, n-C14:0) (periplasm) (rxn09124): tetradecanoate + 2-tetradecanoyl-sn-glycerol 3-phosphate <=> 1,2-ditetradecanoyl-sn-glycerol 3-phosphate + H2O [cytoplasm]. Genes: peg.1639
- Phospholipase A1 (phosphatidate, n-C14:1) (periplasm) (rxn09125): 2-tetradec-7-enoyl-sn-glycerol 3-phosphate + tetradecenoic acid <=> 1,2-ditetradec-7-enoyl-sn-glycerol 3-phosphate + H2O [cytoplasm]. Genes: peg.1639
- Phospholipase A1 (phosphatidate, n-C16:1) (periplasm) (rxn09127): 2-hexadec-9-enoyl-sn-glycerol 3-phosphate + hexadecenoate <=> 1,2-dihexadec-9-enoyl-sn-glycerol 3-phosphate + H2O [cytoplasm]. Genes: peg.1639
- Phospholipase A1 (phosphatidate, n-C18:1) (periplasm) (rxn09129): 2-octadec-11-enoyl-sn-glycerol 3-phosphate + octadecenoate <=> 1,2-dioctadec-11-enoyl-sn-glycerol 3-phosphate + H2O [cytoplasm]. Genes: peg.1639
- Phospholipase A1 (phosphatidylethanolamine, n-C12:0) (periplasm) (rxn09130): 2-Acyl-sn-glycero-3-phosphoethanolamine dodecanoyl + dodecanoate <=> phosphatidylethanolamine didodecanoyl + H2O [cytoplasm]. Genes: peg.1639
- Phospholipase A1 (phosphatidylethanolamine, n-C14:0) (periplasm) (rxn09131): phosphatidylethanolamine ditetradecanoyl + H2O <=> tetradecanoate + 2-Acyl-sn-glycero-3-phosphoethanolamine tetradecanoyl [cytoplasm]. Genes: peg.1639
- Phospholipase A1 (phosphatidylethanolamine, n-C14:1) (periplasm) (rxn09132): 2-Acyl-sn-glycero-3-phosphoethanolamine tetradec-7-enoyl + tetradecenoic acid <=> phosphatidylethanolamine ditetradec-7-enoyl + H2O [cytoplasm]. Genes: peg.1639
- Phospholipase A1 (phosphatidylethanolamine, n-C16:1) (periplasm) (rxn09134): 2-Acyl-sn-glycero-3-phosphoethanolamine hexadec-9-enoyl + hexadecenoate <=> phosphatidylethanolamine dihexadec-9enoyl + H2O [cytoplasm]. Genes: peg.1639
- Phospholipase A1 (phosphatidylethanolamine, n-C18:1) (periplasm) (rxn09136): 2-Acyl-sn-glycero-3-phosphoethanolamine octadec-11-enoyl + octadecenoate <=> phosphatidylethanolamine dioctadec-11-enoyl + H2O [cytoplasm]. Genes: peg.1639
- Phospholipase A1 (phosphatidylglycerol, n-C12:0) (periplasm) (rxn09137): 2-Acyl-sn-glycero-3-phosphoglycerol dodecanoyl + dodecanoate <=> Phosphatidylglycerol didodecanoyl + H2O [cytoplasm]. Genes: peg.1639
- Phospholipase A1 (phosphatidylglycerol, n-C14:0) (periplasm) (rxn09138): Phosphatidylglycerol ditetradecanoyl + H2O <=> 2-Acyl-sn-glycero-3-phosphoglycerol tetradecanoyl + tetradecanoate [cytoplasm]. Genes: peg.1639
- Phospholipase A1 (phosphatidylglycerol, n-C14:1) (periplasm) (rxn09139): Phosphatidylglycerol ditetradec-7-enoyl + H2O <=> 2-Acyl-sn-glycero-3-phosphoglycerol tetradec-7-enoyl + tetradecenoic acid [cytoplasm]. Genes: peg.1639
- Phospholipase A1 (phosphatidylglycerol, n-C16:0) (periplasm) (rxn09140): hexadecanoate + 2-Acyl-sn-glycero-3-phosphoglycerol hexadecanoyl <=> Phosphatidylglycerol dihexadecanoyl + H2O [cytoplasm]. Genes: peg.1639
- Phospholipase A1 (phosphatidylglycerol, n-C16:1) (periplasm) (rxn09141): 2-Acyl-sn-glycero-3-phosphoglycerol hexadec-9-enoyl + hexadecenoate <=> Phosphatidylglycerol dihexadec-9-enoyl + H2O [cytoplasm]. Genes: peg.1639
- Phospholipase A1 (phosphatidylglycerol, n-C18:0) (periplasm) (rxn09142): 2-Acyl-sn-glycero-3-phosphoglycerol octadecanoyl + octadecanoate <=> Phosphatidylglycerol dioctadecanoyl + H2O [cytoplasm]. Genes: peg.1639
- Phospholipase A1 (phosphatidylglycerol, n-C18:1) (periplasm) (rxn09143): 2-Acyl-sn-glycero-3-phosphoglycerol octadec-11-enoyl + octadecenoate <=> Phosphatidylglycerol dioctadec-11-enoyl + H2O [cytoplasm]. Genes: peg.1639
- Phospholipase A2 (phosphatidate, n-C14:0) (periplasm) (rxn09145): 1-tetradecanoyl-sn-glycerol 3-phosphate + tetradecanoate <=> 1,2-ditetradecanoyl-sn-glycerol 3-phosphate + H2O [cytoplasm]. Genes: peg.1639
- Phospholipase A2 (phosphatidate, n-C14:1) (periplasm) (rxn09146): tetradecenoic acid + 1-(7Z-tetradecenoyl)-sn-glycero-3-phosphate(2-) <=> 1,2-ditetradec-7-enoyl-sn-glycerol 3-phosphate + H2O [cytoplasm]. Genes: peg.1639
- Phospholipase A2 (phosphatidate, n-C16:1) (periplasm) (rxn09148): hexadecenoate + 1-hexadec-9-enoyl-sn-glycerol 3-phosphate <=> 1,2-dihexadec-9-enoyl-sn-glycerol 3-phosphate + H2O [cytoplasm]. Genes: peg.1639
- Phospholipase A2 (phosphatidate, n-C18:1) (periplasm) (rxn09150): octadecenoate + 1-octadec-11-enoyl-sn-glycerol 3-phosphate <=> 1,2-dioctadec-11-enoyl-sn-glycerol 3-phosphate + H2O [cytoplasm]. Genes: peg.1639
- Phospholipase A2 (phosphatidylethanolamine, n-C12:0) (periplasm) (rxn09151): 1-Acyl-sn-glycero-3-phosphoethanolamine dodecanoyl + dodecanoate <=> phosphatidylethanolamine didodecanoyl + H2O [cytoplasm]. Genes: peg.1639
- Phospholipase A2 (phosphatidylethanolamine, n-C14:0) (periplasm) (rxn09152): phosphatidylethanolamine ditetradecanoyl + H2O <=> tetradecanoate + 1-Acyl-sn-glycero-3-phosphoethanolamine tetradecanoyl [cytoplasm]. Genes: peg.1639
- Phospholipase A2 (phosphatidylethanolamine, n-C14:1) (periplasm) (rxn09153): phosphatidylethanolamine ditetradec-7-enoyl + H2O <=> 1-Acyl-sn-glycero-3-phosphoethanolamine tetradec-7-enoyl + tetradecenoic acid [cytoplasm]. Genes: peg.1639
- Phospholipase A2 (phosphatidylethanolamine, n-C16:0) (periplasm) (rxn09154): hexadecanoate + 1-Acyl-sn-glycero-3-phosphoethanolamine hexadecanoyl <=> 1,2-dihexadecanoyl-sn-glycero-3-phosphoethanolamine + H2O [cytoplasm]. Genes: peg.1639
- Phospholipase A2 (phosphatidylethanolamine, n-C16:1) (periplasm) (rxn09155): 1-Acyl-sn-glycero-3-phosphoethanolamine hexadec-9-enoyl + hexadecenoate <=> phosphatidylethanolamine dihexadec-9enoyl + H2O [cytoplasm]. Genes: peg.1639
- Phospholipase A2 (phosphatidylethanolamine, n-C18:0) (periplasm) (rxn09156): octadecanoate + L-2-Lysophosphatidylethanolamine <=> phosphatidylethanolamine dioctadecanoyl + H2O [cytoplasm]. Genes: peg.1639
- Phospholipase A2 (phosphatidylethanolamine, n-C18:1) (periplasm) (rxn09157): phosphatidylethanolamine dioctadec-11-enoyl + H2O <=> octadecenoate + L-2-Lysophosphatidylethanolamine [cytoplasm]. Genes: peg.1639
- Phospholipase A2 (phosphatidylglycerol, n-C12:0) (periplasm) (rxn09158): 1-dodecanoyl-sn-glycero-3-phospho-(1'-sn-glycerol) + dodecanoate <=> Phosphatidylglycerol didodecanoyl + H2O [cytoplasm]. Genes: peg.1639
- Phospholipase A2 (phosphatidylglycerol, n-C14:0) (periplasm) (rxn09159): Phosphatidylglycerol ditetradecanoyl + H2O <=> 1-Acyl-sn-glycero-3-phosphoglycerol tetradecanoyl + tetradecanoate [cytoplasm]. Genes: peg.1639
- Phospholipase A2 (phosphatidylglycerol, n-C14:1) (periplasm) (rxn09160): Phosphatidylglycerol ditetradec-7-enoyl + H2O <=> 1-Acyl-sn-glycero-3-phosphoglycerol tetradec-7-enoyl + tetradecenoic acid [cytoplasm]. Genes: peg.1639
- Phospholipase A2 (phosphatidylglycerol, n-C16:0) (periplasm) (rxn09161): hexadecanoate + 1-Acyl-sn-glycero-3-phosphoglycerol hexadecanoyl <=> Phosphatidylglycerol dihexadecanoyl + H2O [cytoplasm]. Genes: peg.1639
- Phospholipase A2 (phosphatidylglycerol, n-C16:1) (periplasm) (rxn09162): 1-Acyl-sn-glycero-3-phosphoglycerol hexadec-9-enoyl + hexadecenoate <=> Phosphatidylglycerol dihexadec-9-enoyl + H2O [cytoplasm]. Genes: peg.1639
- Phospholipase A2 (phosphatidylglycerol, n-C18:0) (periplasm) (rxn09163): 1-Acyl-sn-glycero-3-phosphoglycerol octadecanoyl + octadecanoate <=> Phosphatidylglycerol dioctadecanoyl + H2O [cytoplasm]. Genes: peg.1639
- Phospholipase A2 (phosphatidylglycerol, n-C18:1) (periplasm) (rxn09164): Phosphatidylglycerol dioctadec-11-enoyl + H2O <=> octadecenoate + 1-Acyl-sn-glycero-3-phosphoglycerol octadec-11-enoyl [cytoplasm]. Genes: peg.1639
- isoheptadecanoyl-Phosphatidylglycerophosphate phosphohydrolase (rxn10265): Diisoheptadecanoylphosphatidylglycerophosphate + H2O => Diisoheptadecanoylphosphatidylglycerol + phosphate [cytoplasm]. Genes: peg.1516
- anteisoheptadecanoyl-Phosphatidylglycerophosphate phosphohydrolase (rxn10266): Dianteisoheptadecanoylphosphatidylglycerophosphate + H2O => Dianteisoheptadecanoylphosphatidylglycerol + phosphate [cytoplasm]. Genes: peg.1516
- isotetradecanoyl-Phosphatidylglycerophosphate phosphohydrolase (rxn10267): Diisotetradecanoylphosphatidylglycerophosphate + H2O => Diisotetradecanoylphosphatidylglycerol + phosphate [cytoplasm]. Genes: peg.1516
- isopentadecanoyl-Phosphatidylglycerophosphate phosphohydrolase (rxn10268): Diisopentadecanoylphosphatidylglycerophosphate + H2O => Diisopentadecanoylphosphatidylglycerol + phosphate [cytoplasm]. Genes: peg.1516
- anteisopentadecanoyl-Phosphatidylglycerophosphate phosphohydrolase (rxn10269): Dianteisopentadecanoylphosphatidylglycerophosphate + H2O => Dianteisopentadecanoylphosphatidylglycerol + phosphate [cytoplasm]. Genes: peg.1516
- isohexadecanoyl-Phosphatidylglycerophosphate phosphohydrolase (rxn10270): Diisohexadecanoylphosphatidylglycerophosphate + H2O => Diisohexadecanoylphosphatidylglycerol + phosphate [cytoplasm]. Genes: peg.1516
- phosphatidylglycerol phosphate phosphatase (periplasm, n-C16:0) (rxn09104): Phosphatidylglycerophosphate dihexadecanoyl + H2O => Phosphatidylglycerol dihexadecanoyl + phosphate [cytoplasm]. Genes: peg.1516
- phosphatidylglycerol phosphate phosphatase (periplasm, n-C16:1) (rxn09105): Phosphatidylglycerophosphate dihexadec-9-enoyl + H2O => Phosphatidylglycerol dihexadec-9-enoyl + phosphate [cytoplasm]. Genes: peg.1516
- phosphatidylglycerol phosphate phosphatase (periplasm, n-C18:0) (rxn09106): Phosphatidylglycerophosphate dioctadecanoyl + H2O => Phosphatidylglycerol dioctadecanoyl + phosphate [cytoplasm]. Genes: peg.1516
- Phospholipase A1 (phosphatidate, n-C16:0) (periplasm) (rxn09126): hexadecanoate + 2-hexadecanoyl-sn-glycerol 3-phosphate <=> 1,2-dihexadecanoyl-sn-glycerol 3-phosphate + H2O [cytoplasm]. Genes: peg.1639
- Phospholipase A1 (phosphatidate, n-C18:0) (periplasm) (rxn09128): octadecanoate + 2-octadecanoyl-sn-glycerol 3-phosphate <=> 1,2-dioctadecanoyl-sn-glycerol 3-phosphate + H2O [cytoplasm]. Genes: peg.1639
- Phospholipase A1 (phosphatidylethanolamine, n-C18:0) (periplasm) (rxn09135): octadecanoate + 2-octadecanoyl-sn-glycero-3-phosphoethanolamine zwitterion <=> phosphatidylethanolamine dioctadecanoyl + H2O [cytoplasm]. Genes: peg.1639
- Phospholipase A2 (phosphatidate, n-C16:0) (periplasm) (rxn09147): hexadecanoate + 1-hexadecanoyl-sn-glycerol 3-phosphate <=> 1,2-dihexadecanoyl-sn-glycerol 3-phosphate + H2O [cytoplasm]. Genes: peg.1639
- Phospholipase A2 (phosphatidate, n-C18:0) (periplasm) (rxn09149): octadecanoate + 1-octadecanoyl-sn-glycero-3-phosphate <=> 1,2-dioctadecanoyl-sn-glycerol 3-phosphate + H2O [cytoplasm]. Genes: peg.1639
- 3-Deoxy-D-manno-octulosonate-8-phosphate 8-phosphohydrolase (rxn02404): 3-deoxy-alpha-D-manno-2-octulosonate-8-phosphate + H2O => 3-deoxy-D-manno-octulosonate + phosphate [cytoplasm]. Genes: peg.608
- [Acyl-carrier-protein] 4'-pantetheine-phosphohydrolase (rxn06022): Apoprotein [acyl carrier protein] + (R)-4'-phosphopantetheine <=> ACP + H2O [cytoplasm]
- guanosine-3',5'-bis(diphosphate) 3'-diphosphohydrolase (rxn00242): guanosine 3',5'-bis(diphosphate) + H2O => GDP + diphosphate + H(+) [cytoplasm]. Genes: peg.1197
- D-glycero-beta-D-manno-heptose 1,7-bisphosphate 7-phosphohydrolase (rxn03919): D-glycero-beta-D-manno-heptose 1,7-bisphosphate + H2O => D-glycero-beta-D-manno-heptose 1-phosphate + phosphate [cytoplasm]. Genes: peg.1653
- D-Fructose-1,6-bisphosphate 1-phosphohydrolase (rxn00549): beta-D-fructose 1,6-bisphosphate + H2O => beta-D-fructose 6-phosphate + phosphate [cytoplasm]. Genes: peg.779
- 2-Amino-4-hydroxy-6-(erythro-1,2,3-trihydroxypropyl) dihydropteridine triphosphate phosphohydrolase (alkaline optimum) (rxn03167): 7,8-Dihydroneopterin 3'-triphosphate + 3 H2O => Dihydroneopterin + 3 H(+) + 3 phosphate [cytoplasm]
- O-phospho-L-serine phosphohydrolase (rxn00420): O-phospho-L-serine + H2O => L-serine + phosphate [cytoplasm]. Genes: peg.1354 or peg.253
- R07280 (rxn05039): 5-Amino-6--5-phosphoribitylaminouracil + H2O => 4--1-D-Ribitylamino-5-aminouracil + phosphate [cytoplasm]

Group: Hydrolases: acting on ester bonds (EC 3.1)
